# Caprolactam degradation - Mycobacterium vicinigordonae
KEGG pathway mgor00930
Organism: Mycobacterium vicinigordonae (Prokaryotes > Bacteria > Actinomycetota > Mycobacterium)
Genes are placed on KEGG's reference pathway by orthology. The organism may not use every step.
Class: Metabolism > Xenobiotics biodegradation and metabolism

Reactions:
  Cyclohexanone => epsilon-Caprolactone. Cyclohexanone + Oxygen + NADPH + H+ <=> epsilon-Caprolactone + NADP+ + H2O (R02231, EC 1.14.13.22). Catalysed by cyclohexanone monooxygenase: H0P51_01600, H0P51_22560.
  epsilon-Caprolactone => 6-Hydroxyhexanoic acid. epsilon-Caprolactone + H2O <=> 6-Hydroxyhexanoic acid (R03751, EC 3.1.1.17). Catalysed by gluconolactonase: H0P51_08470.
  Adipyl-CoA => 5-Carboxy-2-pentenoyl-CoA. Adipyl-CoA + FAD <=> 5-Carboxy-2-pentenoyl-CoA + FADH2 (R06943, EC 1.3.99.-). Catalysed by acyl-CoA dehydrogenase: H0P51_20190.
  5-Carboxy-2-pentenoyl-CoA => (3S)-3-Hydroxyadipyl-CoA. 5-Carboxy-2-pentenoyl-CoA + H2O <=> (3S)-3-Hydroxyadipyl-CoA (R06942, EC 4.2.1.17). Catalysed by enoyl-CoA hydratase: H0P51_09075, H0P51_12350, H0P51_22410; 3-hydroxyacyl-CoA dehydrogenase / enoyl-CoA hydratase / 3-hydroxybutyryl-CoA epimerase: H0P51_23960.
  (3S)-3-Hydroxyadipyl-CoA => 3-Oxoadipyl-CoA. (3S)-3-Hydroxyadipyl-CoA + NAD+ <=> 3-Oxoadipyl-CoA + NADH + H+ (R06941, EC 1.1.1.35). Catalysed by 3-hydroxyacyl-CoA dehydrogenase / enoyl-CoA hydratase / 3-hydroxybutyryl-CoA epimerase: H0P51_23960.
  Cyclohexane => Cyclohexanol. Cyclohexane + Oxygen + NADH + H+ <=> Cyclohexanol + NAD+ + H2O (R06945, EC 1.14.15.3). Catalysed by alkane 1-monooxygenase: H0P51_06405, H0P51_11995.

Compounds on the reference map, across all species:
Cyclohexanone; Cyclohexylamine; Cyclohexanol; 2-Hydroxycyclohexan-1-one; N-(6-Aminohexanoyl)-6-aminohexanoate; epsilon-Caprolactone; 3-Oxoadipyl-CoA; 6-Aminohexanoate; Cyclohexylsulfamate; 6-Hydroxyhexan-6-olide; trans-1,2-Cyclohexanediol; 1,8-Diazacyclotetradecane-2,9-dione; Adipate semialdehyde; 6-Hydroxyhexanoic acid; Adipate; Cyclohexane-1,2-dione; epsilon-Caprolactam; Cyclohexane; N-Cyclohexylformamide; Cyclohexyl isocyanide; cis-1,2-Cyclohexanediol; Adipyl-CoA; 5-Carboxy-2-pentenoyl-CoA; (3S)-3-Hydroxyadipyl-CoA; [N-(6-Aminohexanoyl)]n; 6-Aminohexanoate cyclic oligomer

Related pathways:
  Benzoate degradation
